Organism: Victivallis lenta. Proteins placed by automatic annotation (unreviewed entries).

Member: preQ1 synthase (EC 1.7.1.13). Genes: queF (FYJ85_01300, A0A844FXT0)
  7-aminomethyl-7-carbaguanine + 2 NADP(+) = 7-cyano-7-carbaguanine + 2 NADPH + 3 H(+) [RHEA:13409]
Member: tRNA-guanosine(34) preQ1 transglycosylase (EC 2.4.2.29). Genes: tgt (FYJ85_04950, A0A844G086)
  7-aminomethyl-7-carbaguanine + guanosine(34) in tRNA = 7-aminomethyl-7-carbaguanosine(34) in tRNA + guanine [RHEA:24104]
Member: S-adenosylmethionine:tRNA ribosyltransferase-isomerase (EC 2.4.99.17). Genes: queA (FYJ85_16080, A0A844G486)
  7-aminomethyl-7-carbaguanosine(34) in tRNA + S-adenosyl-L-methionine = epoxyqueuosine(34) in tRNA + adenine + L-methionine + 2 H(+) [RHEA:32155]
Member: epoxyqueuosine reductase (EC 1.17.99.6). Genes: FYJ85_00975 (A0A844FWJ0)
  epoxyqueuosine(34) in tRNA + AH2 = queuosine(34) in tRNA + A + H2O [RHEA:32159]

Pathway: tRNA-queuosine biosynthesis (trna modification) in Victivallis lenta.
